3-phenylpropanoate degradation in Mycobacterium nonchromogenicum

Class: Aromatic compound metabolism. Proteins placed by automatic annotation (unreviewed entries).

Member: 3-carboxyethylcatechol 2,3-dioxygenase (EC 1.13.11.16). Genes: mhpB (AWC18_09515, A0A1X1ZEA0)
  3-(2,3-dihydroxyphenyl)propanoate + O2 = (2Z,4E)-2-hydroxy-6-oxonona-2,4-dienedioate + H(+) [RHEA:23840]
  (2E)-3-(2,3-dihydroxyphenyl)prop-2-enoate + O2 = (2Z,4E,7E)-2-hydroxy-6-oxonona-2,4,7-trienedioate + H(+) [RHEA:25054]
Member: 3-(3-hydroxy-phenyl)propanoic acid hydroxylase (EC 1.14.13.127). Genes: mhpA (AWC18_09510, A0A1X1ZE11)
  (2E)-3-(3-hydroxyphenyl)prop-2-enoate + NADH + O2 + H(+) = (2E)-3-(2,3-dihydroxyphenyl)prop-2-enoate + NAD(+) + H2O [RHEA:27846]
  3-(3-hydroxyphenyl)propanoate + NADH + O2 + H(+) = 3-(2,3-dihydroxyphenyl)propanoate + NAD(+) + H2O [RHEA:24785]
